AGORA2 Bifidobacterium ruminantium DSM 6489: Inositol phosphate metabolism
Organism: Bifidobacterium ruminantium DSM 6489
4 reactions and 2 genes.

- 1D-myo-inositol 1-phosphate(2-) <-> D-Glucose 6-phosphate in the cytosol. Myo-inositol-1-phosphate isomerase (EC 5.5.1.4), encoded by g.239970.CDS.1427. MetaNetX MNXR69445.
- Water + 1D-myo-inositol 1-phosphate(2-) -> myo-inositol + hydrogenphosphate in the cytosol. Myo-Inositol 1-Phosphatase (EC 3.1.3.25), encoded by g.239970.CDS.710. Rhea 27673; KEGG R01185; MetaNetX MNXR101570.
- Water + 1D-myo-inositol 3-phosphate(2-) -> myo-inositol + hydrogenphosphate in the cytosol. Myo-Inositol 3-Phosphatase (EC 3.1.3.25), encoded by g.239970.CDS.710. Rhea 30742; KEGG R01187; MetaNetX MNXR101574.
- Water + 1D-myo-inositol 4-phosphate(2-) -> myo-inositol + hydrogenphosphate in the cytosol. Myo-Inositol 4-Phosphatase (EC 3.1.3.25), encoded by g.239970.CDS.710. Rhea 30738; KEGG R01186; MetaNetX MNXR101579.